Steroid biosynthesis in Arenaria interpres

Class: Lipid metabolism. Proteins placed by automatic annotation (unreviewed entries).

Other members. Genes: Cyp17a1 (AREINT_R05591, A0A7L0HKA8)
